Glycolysis in Maricaulis salignorans

Class: Carbohydrate degradation. Proteins placed by automatic annotation (unreviewed entries).

Sub-pathway: D-glyceraldehyde 3-phosphate and glycerone phosphate from D-glucose
Step 2 of 4: glucose-6-phosphate isomerase (EC 5.3.1.9). Genes: pgi (SAMN04488568_13011, A0A1G9WYF2)
  alpha-D-glucose 6-phosphate = beta-D-fructose 6-phosphate [RHEA:11816]
Step 4 of 4: fructose-bisphosphate aldolase (EC 4.1.2.13). Genes: SAMN04488568_1232 (A0A1G9W8I6)
  beta-D-fructose 1,6-bisphosphate = D-glyceraldehyde 3-phosphate + dihydroxyacetone phosphate [RHEA:14729]

Sub-pathway: D-glyceraldehyde 3-phosphate from glycerone phosphate
Step 1 of 1: triose-phosphate isomerase (EC 5.3.1.1). Genes: tpiA (SAMN04488568_1036, A0A1G9NVN0)
  D-glyceraldehyde 3-phosphate = dihydroxyacetone phosphate [RHEA:18585]

Sub-pathway: pyruvate from D-glyceraldehyde 3-phosphate
Step 2 of 5: phosphoglycerate kinase (EC 2.7.2.3). Genes: pgk (SAMN04488568_1233, A0A1G9W7X6)
  (2R)-3-phosphoglycerate + ATP = (2R)-3-phospho-glyceroyl phosphate + ADP [RHEA:14801]
Step 3 of 5: phosphoglycerate mutase (2,3-diphosphoglycerate-dependent) (EC 5.4.2.11); phosphoglycerate mutase (2,3-diphosphoglycerate-independent) (EC 5.4.2.12). Genes: gpmA (SAMN04488568_10587, A0A1G9QMR8)
  (2R)-2-phosphoglycerate = (2R)-3-phosphoglycerate [RHEA:15901]
Step 4 of 5: phosphopyruvate hydratase (EC 4.2.1.11). Genes: eno (SAMN04488568_10318, A0A1G9NWN7)
  (2R)-2-phosphoglycerate = phosphoenolpyruvate + H2O [RHEA:10164]
